stomach disease
Mus musculus, Rat Genome Database disease ontology annotations

A gastrointestinal system disease that is located in the stomach.

Identifier: DOID:76
Synonyms: gastric disease; gastric diseases; gastropathy; stomach diseases; stomach disorder
Parent terms: is a gastrointestinal system disease
Child terms with annotated genes: autoimmune gastritis (1); Zollinger-Ellison syndrome (3); functional gastric disease (22); gastroparesis (16); hiatus hernia (27); gastric antral vascular ectasia (1); gastric outlet obstruction (26); gastric dilatation (3); gastritis (42); Cronkhite-Canada syndrome (44); peptic ulcer disease (96); Stomach Neoplasms (6541); Achlorhydria (3); Gastric Ischemia (2)
Further genes annotated only to more specific terms: 6636
Evidence codes: ISO sequence orthology

Genes annotated directly (6):
- Calca (calcitonin/calcitonin-related polypeptide, alpha): ISO PMID:19900492
- H2-Ab1 (histocompatibility 2, class II antigen A, beta 1): susceptibility, ISO PMID:20405713
- Gcg (glucagon): ISO from CTD PMID:17891687
- Anxa1 (annexin A1): ISO from CTD PMID:15472012
- Pten (phosphatase and tensin homolog): ISO PMID:14525948
- Muc5ac (mucin 5, subtypes A and C, tracheobronchial/gastric): treatment, ISO PMID:23200466
